# RNA biosynthesis > RNA polymerase II-dependent transcription > RNA polymerase-II assembly and nuclear import

Organism: Oryza sativa Kitaake
Source: MapMan bin assignment (PLAZA 5.0)

RNA biosynthesis > RNA polymerase II-dependent transcription > RNA polymerase-II assembly and nuclear import > assembly factor (RPAP3) (1):
OsKitaake05g022500

RNA biosynthesis > RNA polymerase II-dependent transcription > RNA polymerase-II assembly and nuclear import > nuclear import factor (RIMA) (1):
- OsKitaake05g025200

RNA biosynthesis > RNA polymerase II-dependent transcription > RNA polymerase-II assembly and nuclear import > nuclear import factor (GPN1/QQT2) (1):
OsKitaake03g154900

RNA biosynthesis > RNA polymerase II-dependent transcription > RNA polymerase-II assembly and nuclear import > nuclear import factor (GPN2/QQT1) (1):
- OsKitaake02g206300

RNA biosynthesis > RNA polymerase II-dependent transcription > RNA polymerase-II assembly and nuclear import > nuclear import factor (GPN3) (2):
OsKitaake03g170800, OsKitaake03g314400

Identifier: 15.3.1
Parent bin: RNA biosynthesis > RNA polymerase II-dependent transcription
Child terms with annotated genes: RNA biosynthesis > RNA polymerase II-dependent transcription > RNA polymerase-II assembly and nuclear import > assembly factor (RPAP3) (1); RNA biosynthesis > RNA polymerase II-dependent transcription > RNA polymerase-II assembly and nuclear import > nuclear import factor (RIMA) (1); RNA biosynthesis > RNA polymerase II-dependent transcription > RNA polymerase-II assembly and nuclear import > nuclear import factor (GPN1/QQT2) (1); RNA biosynthesis > RNA polymerase II-dependent transcription > RNA polymerase-II assembly and nuclear import > nuclear import factor (GPN2/QQT1) (1); RNA biosynthesis > RNA polymerase II-dependent transcription > RNA polymerase-II assembly and nuclear import > nuclear import factor (GPN3) (2)
